Amino acid catabolism

Organism: Selaginella moellendorffii
Source: Plant Reactome R-SMO-5655124; GO: amino acid catabolic process (GO:0009063)

Inferred computationally, by protein orthology, from the curated rice pathway; names of forms and residue numbers follow that pathway's proteins.

Part of: Amino acid metabolism
Contains the pathways:
- Asparagine degradation I
- Glutamate degradation
- Lysine degradation I
- Lysine degradation II
- Phenylalanine degradation III
- Threonine degradation
- tyrosine degradation I
- Proline degradation
- Valine degradation
- Cysteine degradation

Participating genes (sub-pathways included) (68): LOC9628956, LOC9629988, LOC9630137, LOC9630412, LOC9631387, LOC9631606, LOC9631655, LOC9632097, LOC9632145, LOC9633401, LOC9634365, LOC9634525, LOC9635670, LOC9636001, LOC9636432, LOC9637223, LOC9637946, LOC9638330, LOC9638416, LOC9638760, LOC9639642, LOC9641204, LOC9641470, LOC9642064, LOC9642187, LOC9642264, LOC9642574, LOC9642575, LOC9642763, LOC9643030, LOC9645264, LOC9645265, LOC9645634, LOC9645810, LOC9646196, LOC9646337, LOC9646582, LOC9646666, LOC9647645, LOC9649129, LOC9650500, LOC9650511, LOC9650539, LOC9650684, LOC9651182, LOC9651620, LOC9653571, LOC9653668, LOC9654294, LOC9654950, LOC9655203, LOC9656320, LOC9656352, LOC9656547, LOC9656931, LOC9656977, LOC9657148, LOC9657449, LOC9657800, LOC9658525, LOC9659154, LOC9660349, LOC9662387, LOC9662552, SELMODRAFT_413706, SELMODRAFT_75562, SELMODRAFT_76878, SELMODRAFT_86863